One subsystem of Gut microbiome atlas model msp_0219, a genome-scale metabolic model of unclassified Bacteroides (metagenomic species pangenome msp_0219): 16 reactions.
The model file names no subsystems; reactions are grouped by the subsystem or pathway that their identifiers have in BiGG, VMH, KEGG or MetaCyc, so a group may be only a fragment of its pathway.

1. 2-Dehydro-3-deoxy-D-octonate-8-phosphate, EC 2.5.1.55, 4.1.2.16
   H2O + Phosphoenolpyruvate + D-Arabinose5-phosphate => Phosphate + H+ + 3-Deoxy-D-manno-octulosonate8-phosphate  (cytosol)

2. 3-Deoxy-D-manno-octulosonate-8-phosphate 8-phosphohydrolase, EC 3.1.3.45
   H2O + 3-Deoxy-D-manno-octulosonate8-phosphate => Phosphate + H+ + KDO  (cytosol)

3. CTP:3-deoxy-D-manno-octulosonate cytidylyltransferase, EC 2.7.7.38
   CTP + KDO => PPi + CMP-KDO  (cytosol)

4. 3-deoxy-D-manno-octulosonic acid transferase, EC 2.-.-.-
   CMP-KDO + Lipid IV(A) <=> CMP + KDO-lipid IV(A)  (cytosol)

5. 3-deoxy-D-manno-octulosonic acid transferase, EC 2.-.-.-
   CMP-KDO + KDO-lipid IV(A) <=> CMP + kdo2-lipid iva  (cytosol)

6. Endotoxin Synthesis (lauroyl transferase), EC 2.3.1.-
   kdo2-lipid iva + Dodecanoyl-ACP => Lauroyl-KDO2-lipid IV(A) + ACP  (cytosol)

7. sedoheptulose 7-phosphate isomerase, EC 5.-.-.-
   Sedoheptulose7-phosphate <=> D-Glycero-D-manno-heptose7-phosphate  (cytosol)

8. D-glycero-D-manno-heptose 7-phosphate kinase, EC 2.7.-.-, 2.7.1.-
   ATP + D-Glycero-D-manno-heptose7-phosphate => ADP + D-Glycero-D-manno-heptose1-7-bisphosphate  (cytosol)

9. D-glycero-D-manno-heptose 1,7-bisphosphate phosphatase, EC 3.1.-.-
   H2O + D-Glycero-D-manno-heptose1-7-bisphosphate => Phosphate + H+ + D-Glycero-D-manno-heptose1-phosphate  (cytosol)

10. D-glycero-D-manno-hepose 1-phosphate adenyltransferase, EC 2.7.-.-, 2.7.7.-
   ATP + D-Glycero-D-manno-heptose1-phosphate <=> PPi + ADP-D-glycero-D-manno-heptose  (cytosol)

11. (R)-3-Hydroxytetradecanoly-[acyl-carrier-protein]:UDP-N-acetyl-, EC 2.3.1.129
   UDP-N-acetylglucosamine + HMA => UDP-3-O-(beta-hydroxymyristoyl)-N-acetylglucosamine + ACP  (cytosol)

12. UDP-3-O-acetylglucosamine deacetylase, EC 3.5.1.-
   H2O + UDP-3-O-(beta-hydroxymyristoyl)-N-acetylglucosamine => Acetate + UDP-3-O-(beta-hydroxymyristoyl)-D-glucosamine  (cytosol)

13. UDP-3-O-(3-hydroxymyristoyl)glucosamine acyltransferase, EC 2.3.1.-
   UDP-3-O-(beta-hydroxymyristoyl)-D-glucosamine + HMA => H+ + UDP-2,3-bis(3-hydroxytetradecanoyl)glucosamine + ACP  (cytosol)

14. UDP-2,3-bis(3-hydroxytetradecanoyl)glucosamine diphosphatase, EC 3.6.1.-
   H2O + UDP-2,3-bis(3-hydroxytetradecanoyl)glucosamine => UMP + Lipid X  (cytosol)

15. UDP-2,3-bis(3-hydroxytetradecanoyl)-beta-D-glucosamine:2,3-bis-(3-, EC 2.4.1.182
   UDP-2,3-bis(3-hydroxytetradecanoyl)glucosamine + Lipid X <=> UDP + Lipid A disaccharide  (cytosol)

16. ATP:2,3,2',3'-tetrakis(3-hydroxytetradecanoyl)-D-glucosaminyl-beta-, EC 2.7.1.130
   ATP + Lipid A disaccharide => ADP + Lipid IV(A)  (cytosol)

Subsystem: Lipopolysaccharide biosynthesis